# Lysine degradation - Thalassoglobus polymorphus
KEGG pathway tpol00310
Organism: Thalassoglobus polymorphus (Prokaryotes > Bacteria > Planctomycetota > Thalassoglobus)
Derived from the reference map by orthology, which does not show that the pathway is active here.
Class: Metabolism > Amino acid metabolism

## Reactions
* 5-Aminopentanoate <=> 5-Oxopentanoate. 5-Aminopentanoate + 2-Oxoglutarate <=> 5-Oxopentanoate + L-Glutamate (R02274, EC 2.6.1.48). Catalysed by 4-aminobutyrate aminotransferase / (S)-3-amino-2-methylpropionate transaminase / 5-aminovalerate transaminase: argD_3 (Mal48_26830).
* 5-Oxopentanoate <=> Glutarate. 5-Oxopentanoate + NAD+ + H2O <=> Glutarate + NADH + H+ (R02401, EC 1.2.1.20). Catalysed by succinate-semialdehyde dehydrogenase / glutarate-semialdehyde dehydrogenase: sad (Mal48_41030).
* (S)-2-Hydroxyglutarate => 2-Oxoglutarate. (S)-2-Hydroxyglutarate + Quinone <=> 2-Oxoglutarate + Hydroquinone (R12217, EC 1.1.5.13). Catalysed by (S)-2-hydroxyglutarate dehydrogenase: lhgO (Mal48_47270).
* Acetoacetyl-CoA => Acetyl-CoA. 2 Acetyl-CoA <=> CoA + Acetoacetyl-CoA (R00238, EC 2.3.1.9). Catalysed by acetyl-CoA C-acetyltransferase: thlA (Mal48_44610).
* [Dihydrolipoyllysine-residue succinyltransferase] S-glutaryldihydrolipoyllysine => Glutaryl-CoA. Glutaryl-CoA + Enzyme N6-(dihydrolipoyl)lysine <=> CoA + [Dihydrolipoyllysine-residue succinyltransferase] S-glutaryldihydrolipoyllysine (R02571, EC 2.3.1.61). Catalysed by 2-oxoglutarate dehydrogenase E2 component (dihydrolipoamide succinyltransferase): sucB (Mal48_24080).
* Enzyme N6-(dihydrolipoyl)lysine => Enzyme N6-(lipoyl)lysine. Enzyme N6-(dihydrolipoyl)lysine + NAD+ <=> Enzyme N6-(lipoyl)lysine + NADH + H+ (R07618, EC 1.8.1.4). Catalysed by dihydrolipoyl dehydrogenase: lpdA (Mal48_12540), lpd (Mal48_37620).
* D-Lysine <=> 6-Amino-2-oxohexanoate. D-Lysine + 2-Oxo acid <=> 6-Amino-2-oxohexanoate + D-Amino acid (R02851, EC 2.6.1.21). Catalysed by D-alanine transaminase: dat (Mal48_45120).
* 4-Trimethylammoniobutanal => 4-Trimethylammoniobutanoate. 4-Trimethylammoniobutanal + NAD+ + H2O <=> 4-Trimethylammoniobutanoate + NADH + H+ (R03283, EC 1.2.1.3). Catalysed by aldehyde dehydrogenase (NAD+): betB (Mal48_13730).
